A KEGG organism pathway
Organism: Draconibacterium halophilum (Prokaryotes > Bacteria > Bacteroidota > Draconibacterium)
Projected from a reference pathway through KEGG orthologs, so not all of it need apply to this organism.
Only part of this genome's gene assignments is listed here.

Reactions
Glycerone phosphate => D-Glyceraldehyde 3-phosphate. D-Glyceraldehyde 3-phosphate <=> Glycerone phosphate (R01015, EC 5.3.1.1). Catalysed by triosephosphate isomerase (TIM): G0Q07_09540.

The pathway described above: Inositol phosphate metabolism - Draconibacterium halophilum
KEGG pathway drc00562
Class: Metabolism > Carbohydrate metabolism
